# Secondary metabolism > terpenoids > methylerythritol phosphate (MEP) pathway > 4-diphosphocytidyl-2-C-methyl-D-erythritol kinase

Organism: Solanum lycopersicum
Source: MapMan bin assignment (MapMan store resource 539)

Genes assigned to this bin (1):
- ispE (4-diphosphocytidyl-2-C-methyl-D-erythritol kinase, chloroplastic/chromoplastic)

Identifier: 9.1.2.5
Parent bin: Secondary metabolism > terpenoids > methylerythritol phosphate (MEP) pathway
